DTMP biosynthesis via salvage pathway in Mesorhizobium neociceri

Class: Pyrimidine metabolism. Proteins placed by automatic annotation (unreviewed entries).

Sub-pathway: dTMP from thymine
Step 1 of 2: thymidine phosphorylase (EC 2.4.2.4); pyrimidine-nucleoside phosphorylase (EC 2.4.2.2). Genes: deoA (H0241_10660, A0A838B409)
  thymidine + phosphate = 2-deoxy-alpha-D-ribose 1-phosphate + thymine [RHEA:16037]
